N-Glycan biosynthesis - Pelodiscus sinensis (Chinese soft-shelled turtle)
KEGG pathway pss00510
Organism: Pelodiscus sinensis (Chinese soft-shelled turtle) (Eukaryotes > Animals > Reptiles > Testudines)
Genes are placed on KEGG's reference pathway by orthology. The organism may not use every step.
Class: Metabolism > Glycan biosynthesis and metabolism

[N-glycan precursor biosynthesis (module M00055, complete in this genome)]
1. Dolichyl phosphate => N-Acetyl-D-glucosaminyldiphosphodolichol. UDP-N-acetyl-alpha-D-glucosamine + Dolichyl phosphate <=> UMP + N-Acetyl-D-glucosaminyldiphosphodolichol (R05969, EC 2.7.8.15). Catalysed by UDP-N-acetylglucosamine--dolichyl-phosphate N-acetylglucosaminephosphotransferase: DPAGT1 (102459776).
2. N-Acetyl-D-glucosaminyldiphosphodolichol => N,N'-Chitobiosyldiphosphodolichol. UDP-N-acetyl-D-glucosamine + N-Acetyl-D-glucosaminyldiphosphodolichol <=> UDP + N,N'-Chitobiosyldiphosphodolichol (R05970, EC 2.4.1.141). Catalysed by beta-1,4-N-acetylglucosaminyltransferase: 102450756, 102463607; beta-1,4-N-acetylglucosaminyltransferase: ALG14 (102456842).
3. N,N'-Chitobiosyldiphosphodolichol => (GlcNAc)2 (Man)1 (PP-Dol)1. GDP-D-mannose + N,N'-Chitobiosyldiphosphodolichol <=> GDP + G00003 (R05972, EC 2.4.1.142). Catalysed by beta-1,4-mannosyltransferase: ALG1 (102447088).
4. (GlcNAc)2 (Man)1 (PP-Dol)1 => (GlcNAc)2 (Man)2 (PP-Dol)1. GDP-D-mannose + G00003 <=> GDP + G00004 (R05973, EC 2.4.1.132). Catalysed by alpha-1,3/alpha-1,6-mannosyltransferase: ALG2 (102460786).
5. (GlcNAc)2 (Man)2 (PP-Dol)1 => (GlcNAc)2 (Man)3 (PP-Dol)1. GDP-D-mannose + G00004 <=> GDP + G00005 (R06238, EC 2.4.1.257). Catalysed by alpha-1,3/alpha-1,6-mannosyltransferase: ALG2.
6. (GlcNAc)2 (Man)3 (PP-Dol)1 => (GlcNAc)2 (Man)4 (PP-Dol)1. G00005 + GDP-D-mannose <=> G10526 + GDP (R06127, EC 2.4.1.131). Catalysed by alpha-1,2-mannosyltransferase: ALG11 (102453750).
7. (GlcNAc)2 (Man)4 (PP-Dol)1 => (GlcNAc)2 (Man)5 (PP-Dol)1. G10526 + GDP-D-mannose <=> G00006 + GDP (R06128, EC 2.4.1.131). Catalysed by alpha-1,2-mannosyltransferase: ALG11.
8. (GlcNAc)2 (Man)5 (PP-Dol)1 => (GlcNAc)2 (Man)6 (PP-Dol)1. Dolichyl phosphate D-mannose + G00006 <=> Dolichyl phosphate + G10595 (R06258, EC 2.4.1.258). Catalysed by alpha-1,3-mannosyltransferase: ALG3 (102457770).
9. (GlcNAc)2 (Man)6 (PP-Dol)1 => (GlcNAc)2 (Man)7 (PP-Dol)1. Dolichyl phosphate D-mannose + G10595 <=> Dolichyl phosphate + G10596 (R06259, EC 2.4.1.259). Catalysed by alpha-1,2-mannosyltransferase: ALG9 (102459895).
10. (GlcNAc)2 (Man)7 (PP-Dol)1 => (GlcNAc)2 (Man)8 (PP-Dol)1. Dolichyl phosphate D-mannose + G10596 <=> Dolichyl phosphate + G10597 (R06260, EC 2.4.1.260). Catalysed by alpha-1,6-mannosyltransferase: ALG12 (102447329).
11. (GlcNAc)2 (Man)8 (PP-Dol)1 => (GlcNAc)2 (Man)9 (PP-Dol)1. Dolichyl phosphate D-mannose + G10597 <=> Dolichyl phosphate + G00007 (R06261, EC 2.4.1.261). Catalysed by alpha-1,2-mannosyltransferase: ALG9.
12. From the substrate of step 1: Dolichyl phosphate => Dolichyl beta-D-glucosyl phosphate. UDP-glucose + Dolichyl phosphate <=> UDP + Dolichyl beta-D-glucosyl phosphate (R01005, EC 2.4.1.117). Catalysed by dolichyl-phosphate beta-glucosyltransferase: ALG5 (102448326).
13. Dolichyl beta-D-glucosyl phosphate + (GlcNAc)2 (Man)9 (PP-Dol)1 => (Glc)1 (GlcNAc)2 (Man)9 (PP-Dol)1. Dolichyl D-glucosyl phosphate + G00007 <=> Dolichyl phosphate + G10598 (R06262, EC 2.4.1.267). Catalysed by alpha-1,3-glucosyltransferase: ALG6 (102459075).
14. (Glc)1 (GlcNAc)2 (Man)9 (PP-Dol)1 => (Glc)2 (GlcNAc)2 (Man)9 (PP-Dol)1. Dolichyl D-glucosyl phosphate + G10598 <=> Dolichyl phosphate + G10599 (R06263, EC 2.4.1.265). Catalysed by alpha-1,3-glucosyltransferase: ALG8 (102458309).
15. (Glc)2 (GlcNAc)2 (Man)9 (PP-Dol)1 => (Glc)3 (GlcNAc)2 (Man)9 (PP-Dol)1. Dolichyl D-glucosyl phosphate + G10599 <=> Dolichyl phosphate + G00008 (R06264, EC 2.4.1.256). Catalysed by alpha-1,2-glucosyltransferase: ALG10 (102460425).

[N-glycan biosynthesis, complex type (module M00075, complete in this genome)]
1. (GlcNAc)3 (Man)5 (Asn)1 => (GlcNAc)3 (Man)3 (Asn)1. G00013 + 2 H2O <=> G00014 + 2 alpha-D-Mannose (R05984, EC 3.2.1.114). Catalysed by alpha-mannosidase II: MAN2A1 (102459905).
2. (GlcNAc)3 (Man)3 (Asn)1 => (GlcNAc)4 (Man)3 (Asn)1. UDP-N-acetyl-D-glucosamine + G00014 <=> UDP + G00015 (R05985, EC 2.4.1.143). Catalysed by alpha-1,6-mannosyl-glycoprotein beta-1,2-N-acetylglucosaminyltransferase: MGAT2 (102448885).
3. (GlcNAc)4 (Man)3 (Asn)1 => (GlcNAc)5 (Man)3 (Asn)1. UDP-N-acetyl-D-glucosamine + G00015 <=> UDP + G00019 (R05986, EC 2.4.1.144). Catalysed by beta-1,4-mannosyl-glycoprotein beta-1,4-N-acetylglucosaminyltransferase: MGAT3 (102450203).
4. From the product of step 2: (GlcNAc)4 (Man)3 (Asn)1 => (GlcNAc)5 (Man)3 (Asn)1. UDP-N-acetyl-D-glucosamine + G00015 <=> UDP + G00020 (R05987, EC 2.4.1.145). Catalysed by alpha-1,3-mannosylglycoprotein beta-1,4-N-acetylglucosaminyltransferase A/B: MGAT4A (102443383), MGAT4B (102457602), MGAT4D (102460821).
5. (GlcNAc)5 (Man)3 (Asn)1 => (GlcNAc)6 (Man)3 (Asn)1. UDP-N-acetyl-D-glucosamine + G00020 <=> UDP + G00021 (R05991, EC 2.4.1.155). Catalysed by alpha-1,3(6)-mannosylglycoprotein beta-1,6-N-acetyl-glucosaminyltransferase: MGAT5 (102455461); mannosyl alpha-1,6-glycoprotein beta-1,6-N-acetyl-glucosaminyltransferase, isozyme B: MGAT5B (102454679).
6. (GlcNAc)6 (Man)3 (Asn)1 => (GlcNAc)7 (Man)3 (Asn)1. UDP-N-acetyl-D-glucosamine + G00021 <=> UDP + G00022 (R05992, EC 2.4.1.201). Catalysed by alpha-1,3-mannosylglycoprotein beta-1,4-N-acetylglucosaminyltransferase C: MGAT4C (102446260), 102460254, 102462087.
7. From the product of step 2: (GlcNAc)4 (Man)3 (Asn)1 => Core fucose. GDP-L-fucose + G00015 <=> GDP + Core fucose (R05988, EC 2.4.1.68). Catalysed by glycoprotein 6-alpha-L-fucosyltransferase: FUT8 (102448855).
8. Core fucose => (Gal)2 (GlcNAc)4 (LFuc)1 (Man)3 (Asn)1. 2 UDP-D-galactose + Core fucose <=> 2 UDP + G00017 (R05989, EC 2.4.1.38). Catalysed by beta-1,4-galactosyltransferase 1: B4GALT1 (102459690); beta-1,4-galactosyltransferase 3: B4GALT3 (102448865), 102450039, 102461193.
9. (Gal)2 (GlcNAc)4 (LFuc)1 (Man)3 (Asn)1 => DS 3. 2 CMP-N-acetylneuraminate + G00017 <=> 2 CMP + DS 3 (R05990, EC 2.4.3.1). Catalysed by beta-galactoside alpha-2,6-sialyltransferase (sialyltransferase 1): ST6GAL1 (102446128).

[N-glycan precursor trimming (module M00073, partly present)]
1. (Glc)3 (GlcNAc)2 (Man)9 (Asn)1 => (Glc)2 (GlcNAc)2 (Man)9 (Asn)1. Reaction R05979. No gene is listed for this step.
2. (Glc)2 (GlcNAc)2 (Man)9 (Asn)1 => (Glc)1 (GlcNAc)2 (Man)9 (Asn)1. H2O + G00171 <=> D-Glucose + G00010 (R05980, EC 3.2.1.207). Catalysed by mannosyl-oligosaccharide alpha-1,3-glucosidase: GANAB (102460258).
3. (Glc)1 (GlcNAc)2 (Man)9 (Asn)1 => (GlcNAc)2 (Man)9 (Asn)1. H2O + G00010 <=> D-Glucose + G00011 (R05981, EC 3.2.1.207). Catalysed by mannosyl-oligosaccharide alpha-1,3-glucosidase: GANAB.
4. (GlcNAc)2 (Man)9 (Asn)1 => (GlcNAc)2 (Man)8 (Asn)1. H2O + G00011 <=> D-Mannose + G10694 (R06722, EC 3.2.1.209). Catalysed by endoplasmic reticulum Man9GlcNAc2 1,2-alpha-mannosidase: MAN1B1 (102455673).
5. (GlcNAc)2 (Man)8 (Asn)1 => (GlcNAc)2 (Man)5 (Asn)1. G10694 + 3 H2O <=> G00012 + 3 D-Mannose (R12479, EC 3.2.1.113). Catalysed by mannosyl-oligosaccharide alpha-1,2-mannosidase: MAN1A1 (102449928), MAN1C1 (102451974), MAN1A2 (102453471).

[Further reactions]
  (Glc)3 (GlcNAc)2 (Man)9 (PP-Dol)1 + Protein asparagine => Dolichyl diphosphate + (Glc)3 (GlcNAc)2 (Man)9 (Asn)1. Protein asparagine + G00008 <=> Dolichyl diphosphate + G00009 (R05976, EC 2.4.99.18). Catalysed by dolichyl-diphosphooligosaccharide---protein glycosyltransferase subunit 4: OST4 (142823507); dolichyl-diphosphooligosaccharide---protein glycosyltransferase: STT3B (102443860), STT3A (102450612); dolichyl-diphosphooligosaccharide---protein glycosyltransferase subunit 1 (ribophorin I): RPN1 (102460615); dolichyl-diphosphooligosaccharide---protein glycosyltransferase subunit 2 (ribophorin II): RPN2 (102444747); dolichyl-diphosphooligosaccharide---protein glycosyltransferase subunit DDOST/WBP1: DDOST (102463916); dolichyl-diphosphooligosaccharide---protein glycosyltransferase subunit MAGT1/TUSC3: TUSC3 (102443990), MAGT1 (102452281); oligosaccharyltransferase complex subunit OSTC: OSTC (102456279); transmembrane protein 258: TMEM258 (102460619); dolichyl-diphosphooligosaccharide--protein glycosyltransferase subunit KCP2: KRTCAP2 (102456069).
  Dolichol => Dolichyl phosphate. CTP + Dolichol <=> CDP + Dolichyl phosphate (R01018, EC 2.7.1.108). Catalysed by dolichol kinase: DOLK (102447166).
  GDP-mannose + Dolichyl phosphate => Dolichyl phosphate D-mannose. GDP-mannose + Dolichyl phosphate <=> GDP + Dolichyl phosphate D-mannose (R01009, EC 2.4.1.83). Catalysed by dolichol-phosphate mannosyltransferase: DPM1 (102443917); dolichol phosphate-mannose biosynthesis regulatory protein: DPM2 (102464033).
  (GlcNAc)2 (Man)5 (Asn)1 => (GlcNAc)3 (Man)5 (Asn)1. UDP-N-acetyl-D-glucosamine + G00012 <=> UDP + G00013 (R05983, EC 2.4.1.101). Catalysed by alpha-1,3-mannosyl-glycoprotein beta-1,2-N-acetylglucosaminyltransferase: MGAT1 (102463624).
  Dolichyl diphosphate => Dolichyl phosphate. Dolichyl diphosphate + H2O <=> Dolichyl phosphate + Orthophosphate (R01004, EC 3.6.1.43). Catalysed by dolichyldiphosphatase: DOLPP1 (102447938).
  Polyprenol => Dolichol. Dolichol + NADP+ <=> Polyprenol + NADPH + H+ (R12299, EC 1.3.1.94). Catalysed by 3-oxo-5-alpha-steroid 4-dehydrogenase 3 / polyprenol reductase: SRD5A3 (102444263).
  Polyprenol => ditrans,polycis-Polyprenal. Polyprenol + NAD+ <=> ditrans,polycis-Polyprenal + NADH + H+ (R13402, EC 1.1.1.441). Catalysed by polyprenol dehydrogenase [NAD(P)H]: DHRSX (102461438).
  ditrans,polycis-Polyprenal => Dolichal. Dolichal + NADP+ <=> ditrans,polycis-Polyprenal + NADPH + H+ (R13444, EC 1.3.1.94). Catalysed by 3-oxo-5-alpha-steroid 4-dehydrogenase 3 / polyprenol reductase: SRD5A3.
  Dolichal => Dolichol. Dolichol + NADP+ <=> Dolichal + NADPH + H+ (R13403, EC 1.1.1.441). Catalysed by polyprenol dehydrogenase [NAD(P)H]: DHRSX.

[Interactions and regulation (reference wiring, genes placed by orthology)]
  MAN1B1 is linked to MAN1A1/MAN1C1/MAN1A2 (relation type not given).
  MAN1A1/MAN1C1/MAN1A2 is linked to MGAT1 (relation type not given).

[Other genes on the map]
  ST6GAL2 (102453477): beta-galactoside alpha-2,6-sialyltransferase 2 isoform X1 [K00779; EC 2.4.3.1]

[Modules complete in this genome]
  N-glycan precursor biosynthesis (M00055)
  N-glycan biosynthesis, complex type (M00075)
